Organism: Ruegeria marina. Proteins placed by automatic annotation (unreviewed entries).

Sub-pathway: protein N(6)-(lipoyl)lysine from octanoyl-[acyl-carrier-protein]
Step 1 of 2: lipoyl(octanoyl) transferase (EC 2.3.1.181). Genes: lipB (SAMN04488239_11242, A0A1G6Z0M7)
  octanoyl-[ACP] + L-lysyl-[protein] = N(6)-octanoyl-L-lysyl-[protein] + holo-[ACP] + H(+) [RHEA:17665]
Step 2 of 2: lipoyl synthase (EC 2.8.1.8). Genes: lipA (SAMN04488239_101288, A0A1G6J6F4)
  [[Fe-S] cluster scaffold protein carrying a second [4Fe-4S](2+) cluster] + N(6)-octanoyl-L-lysyl-[protein] + 2 oxidized [2Fe-2S]-[ferredoxin] + 2 S-adenosyl-L-methionine + 4 H(+) = [[Fe-S] cluster scaffold protein] + N(6)-[(R)-dihydrolipoyl]-L-lysyl-[protein] + 4 Fe(3+) + 2 hydrogen sulfide + 2 5'-deoxyadenosine + 2 L-methionine + 2 reduced [2Fe-2S]-[ferredoxin] [RHEA:16585]

Pathway: protein lipoylation via endogenous pathway (protein modification) in Ruegeria marina.
